LPS lipid A biosynthesis in Pseudohaliea rubra DSM 19751

Class: Bacterial outer membrane biogenesis. Proteins placed by automatic annotation (unreviewed entries).

Member: UDP-N-acetylglucosamine diphosphorylase (EC 2.7.7.23); glucosamine-1-phosphate N-acetyltransferase (EC 2.3.1.157). Genes: glmU (HRUBRA_00977, A0A095VSL2)
  N-acetyl-alpha-D-glucosamine 1-phosphate + UTP + H(+) = UDP-N-acetyl-alpha-D-glucosamine + diphosphate [RHEA:13509]
  alpha-D-glucosamine 1-phosphate + acetyl-CoA = N-acetyl-alpha-D-glucosamine 1-phosphate + CoA + H(+) [RHEA:13725]
